L-alanine degradation via transaminase pathway in Piloderma croceum F 1598

Class: Amino-acid degradation. Proteins placed by automatic annotation (unreviewed entries).

Other members. Genes: PILCRDRAFT_83571 (A0A0C3C0Q5)
